Aromatic amino acid biosynthesis in Planctomyces SH-PL14

Genome GCF_001610835.1 (Planctomycetota); 17 of 23 orthologous groups present.

- AroGA, 3-deoxy-D-arabino-heptulosonate 7-phosphate (DAHP) synthase (COG2876; EC 2.5.1.54): VT03_RS05410 (WP_075092044.1, 339 aa), VT03_RS15750 (WP_075093853.1, 342 aa)
- AroB, 3-dehydroquinate synthetase (COG0337; EC 4.2.3.4): VT03_RS02415 (WP_075091509.1, 374 aa), VT03_RS15820 (WP_075093867.1, 388 aa)
- AroD, 3-dehydroquinate dehydratase (COG0710; EC 4.2.1.10): VT03_RS25955 (WP_075095694.1, 486 aa), VT03_RS29500 (WP_075096319.1, 493 aa)
- AroE, Shikimate 5-dehydrogenase (COG0169; EC 1.1.1.25): VT03_RS02440 (WP_075091514.1, 285 aa), VT03_RS25955 (WP_075095694.1, 486 aa), VT03_RS29500 (WP_075096319.1, 493 aa)
- AroK, Shikimate kinase (COG0703; EC 2.7.1.71): VT03_RS28110 (WP_075096081.1, 179 aa)
- AroA, 5-enolpyruvylshikimate-3-phosphate synthase (COG0128; EC 2.5.1.19): VT03_RS11410 (WP_075093100.1, 427 aa)
- AroC, Chorismate synthase (COG0082; EC 4.2.3.5): VT03_RS06900 (WP_075092317.1, 381 aa)
- AroH, Chorismate mutase AroH (COG4401; EC 5.4.99.5): VT03_RS15535 (WP_075093818.1, 123 aa)
- PheA2, Prephenate dehydratase (COG0077; EC 4.2.1.51): VT03_RS15745 (WP_075093852.1, 393 aa)
- TyrA, Prephenate dehydrogenase (COG0287; EC 1.3.1.12): VT03_RS01670 (WP_197489169.1, 279 aa)
- TrpE, Anthranilate/para-aminobenzoate synthases component I (COG0147): VT03_RS26515 (WP_075095798.1, 472 aa), VT03_RS26520 (WP_075095799.1, 497 aa)
- PabA, Anthranilate/para-aminobenzoate synthase component II (glutamine amidotransferase) (COG0512): VT03_RS13695 (WP_075093493.1, 200 aa), VT03_RS27350 (WP_082846572.1, 224 aa)
- TrpD, Anthranilate phosphoribosyltransferase glycosyltransferase domain (COG0547; EC 2.4.2.18): VT03_RS25445 (WP_075095601.1, 346 aa)
- TrpF, Phosphoribosylanthranilate isomerase (COG0135; EC 5.3.1.24): VT03_RS04090 (WP_075096917.1, 224 aa)
- TrpC, Indole-3-glycerol phosphate synthase (COG0134; EC 4.1.1.48): VT03_RS11240 (WP_075093070.1, 266 aa)
- TrpA, Tryptophan synthase alpha chain (COG0159; EC 4.2.1.20): VT03_RS01660 (WP_075091372.1, 271 aa)
- TrpB, Tryptophan synthase beta chain (COG0133; EC 4.2.1.20): VT03_RS01655 (WP_075091371.1, 401 aa)
Not found in this genome: AroG1 (COG0722), AroG2 (COG3200), AroQ (COG0757), AroK2 (COG1685), PheA (COG1605), TrpB2 (COG1350)
